Galactose metabolism - Acinetobacter baylyi
KEGG pathway aci00052
Organism: Acinetobacter baylyi (Prokaryotes > Bacteria > other Gammaproteobacteria > Acinetobacter)
Projected from a reference pathway through KEGG orthologs, so not all of it need apply to this organism.
Class: Metabolism > Carbohydrate metabolism

Reactions:
- UDP-alpha-D-galactose <=> UDP-glucose. UDP-glucose <=> UDP-alpha-D-galactose (R00291, EC 5.1.3.2). Catalysed by UDP-glucose 4-epimerase: galE (ACIAD0102), ACIAD1891.
- D-Glucose 1-phosphate <=> UDP-glucose. UTP + D-Glucose 1-phosphate <=> Diphosphate + UDP-glucose (R00289, EC 2.7.7.9). Catalysed by UTP--glucose-1-phosphate uridylyltransferase: galU (ACIAD0099).
- D-Glucose 1-phosphate <=> alpha-D-Glucose 6-phosphate (R00959, EC 5.4.2.2). Catalysed by phosphomannomutase / phosphoglucomutase: algC (ACIAD0902).
